# Aminoacyl-tRNA biosynthesis - Corynebacterium minutissimum
KEGG pathway cmin00970
Organism: Corynebacterium minutissimum (Prokaryotes > Bacteria > Actinomycetota > Corynebacterium)
Genes are placed on KEGG's reference pathway by orthology. The organism may not use every step.
Class: Genetic Information Processing > Translation

## Reactions
L-Asparaginyl-tRNA(Asn) => L-Aspartyl-tRNA(Asn). L-Asparaginyl-tRNA(Asn) + L-Glutamate + Orthophosphate + ADP <=> L-Aspartyl-tRNA(Asn) + L-Glutamine + ATP + H2O (R04212, EC 6.3.5.6). Catalysed by aspartyl-tRNA(Asn)/glutamyl-tRNA(Gln) amidotransferase subunit A: gatA (NCTC10288_01418); aspartyl-tRNA(Asn)/glutamyl-tRNA(Gln) amidotransferase subunit B: gatB (NCTC10288_01411); aspartyl-tRNA(Asn)/glutamyl-tRNA(Gln) amidotransferase subunit C: gatC (NCTC10288_01419).
Glutaminyl-tRNA => L-Glutamyl-tRNA(Gln). Glutaminyl-tRNA + L-Glutamate + Orthophosphate + ADP <=> L-Glutamyl-tRNA(Gln) + L-Glutamine + ATP + H2O (R03905, EC 6.3.5.7). Catalysed by aspartyl-tRNA(Asn)/glutamyl-tRNA(Gln) amidotransferase subunit A: gatA; aspartyl-tRNA(Asn)/glutamyl-tRNA(Gln) amidotransferase subunit B: gatB; aspartyl-tRNA(Asn)/glutamyl-tRNA(Gln) amidotransferase subunit C: gatC.
L-Glutamate => L-Glutamyl-tRNA(Glu). tRNA(Glu) + L-Glutamate + ATP <=> L-Glutamyl-tRNA(Glu) + Diphosphate + AMP (R05578, EC 6.1.1.17). Catalysed by glutamyl-tRNA synthetase: gltX_1 (NCTC10288_01382), gltX_2 (NCTC10288_02374).

## Other genes on the map
NCTC10288_00446: tRNA-Ala [K14218]
NCTC10288_00447: tRNA-Ala [K14218]
NCTC10288_02524: tRNA-Ala [K14218]
NCTC10288_00509: tRNA-Arg [K14219]
NCTC10288_01498: tRNA-Arg [K14219]
NCTC10288_01744: tRNA-Arg [K14219]
NCTC10288_02401: tRNA-Arg [K14219]
NCTC10288_00686: tRNA-Asn [K14220]
NCTC10288_00424: tRNA-Asp [K14221]
NCTC10288_00425: tRNA-Asp [K14221]
NCTC10288_01068: tRNA-Cys [K14222]
NCTC10288_01381: tRNA-Gln [K14223]
NCTC10288_01642: tRNA-Gln [K14223]
NCTC10288_00423: tRNA-Glu [K14224]
NCTC10288_01376: tRNA-Glu [K14224]
NCTC10288_01380: tRNA-Glu [K14224]
NCTC10288_00226: tRNA-Gly [K14225]
NCTC10288_00538: tRNA-Gly [K14225]
NCTC10288_01065: tRNA-Gly [K14225]
NCTC10288_01067: tRNA-Gly [K14225]
NCTC10288_01070: tRNA-Gly [K14225]
NCTC10288_00502: tRNA-His [K14226]
NCTC10288_02525: tRNA-Ile [K14227]
NCTC10288_00473: tRNA-Leu [K14228]
NCTC10288_01134: tRNA-Leu [K14228]
NCTC10288_01280: tRNA-Leu [K14228]
NCTC10288_01630: tRNA-Leu [K14228]
NCTC10288_02494: tRNA-Ser [K14228]
NCTC10288_00421: tRNA-Lys [K14229]
NCTC10288_00497: tRNA-Lys [K14229]
NCTC10288_00719: tRNA-Met [K14230]
NCTC10288_01822: tRNA-Met [K14230]
NCTC10288_02179: tRNA-Met [K14230]
NCTC10288_00426: tRNA-Phe [K14231]
NCTC10288_00540: tRNA-Pro [K14232]
NCTC10288_01211: tRNA-Pro [K14232]
NCTC10288_02350: tRNA-Pro [K14232]
NCTC10288_02372: tRNA-Ser [K14233]
NCTC10288_02391: tRNA-Ser [K14233]
NCTC10288_02414: tRNA-Ser [K14233]
NCTC10288_02431: tRNA-Ser [K14233]
NCTC10288_00377: tRNA-Thr [K14234]
NCTC10288_02180: tRNA-Thr [K14234]
NCTC10288_02309: tRNA-Thr [K14234]
NCTC10288_02178: tRNA-Trp [K14235]
NCTC10288_02181: tRNA-Tyr [K14236]
NCTC10288_00734: tRNA-Val [K14237]
NCTC10288_01064: tRNA-Val [K14237]
NCTC10288_01066: tRNA-Val [K14237]
NCTC10288_01069: tRNA-Val [K14237]
NCTC10288_01577: tRNA-Sec [K14238]
